Organism: Lolium perenne
Source: MapMan bin assignment (PLAZA 5.0)

Genes assigned to this bin (1):
- V3.Lp_chr7_0.1G558

MapMan bin: DNA damage response > DNA damage sensing and signalling > DNA damage checkpoint activation > 9-1-1 DNA damage sensor complex > component RAD1-LIKE
Identifier: 14.1.3.2.2
Parent bin: DNA damage response > DNA damage sensing and signalling > DNA damage checkpoint activation > 9-1-1 DNA damage sensor complex
